Organism: Bacteroides graminisolvens DSM 19988 = JCM 15093
Category: Metabolite Pathway / Metabolic
Propagated by homology from SMP0002091

Description:
Methylglyoxal, also known as pyruvaldehyde, is a cytotoxic compound derived from pyruvic acid. In E. coli, there are at least eight pathways that are responsible for the detoxification of methylglyoxal. The first reaction in this pathway is the reversible reduction of pyruvaldehyde to hydroxyacetone, along with the cofactor NADPH, catalyzed by an uncharacterized protein encoded by the yghZ gene, now known to be L-glyceraldehyde 3-phosphate reductase. Following this, hydroxyacetone is oxidized into (S)-propane-1,2-diol by the glycerol dehydrogenase enzyme, using NAD as a cofactor. Finally, (S)-propane-1,2-diol is transported into the periplasmic space.

Proteins:
Lactaldehyde reductase

Genes in the diagram:
JCM15093_980, JCM15093_1823

Compounds and other labels in the diagram:
(S)-Propane-1,2-diol; Hydrogen Ion; Hydroxyacetone; L-Threonine; NAD; NADH; NADP; NADPH; Protein; Pyruvaldehyde

Pathway: Methylglyoxal Degradation III (SMP0531319)